Glutamate biosynthesis V

Organism: Oryza australiensis
Source: Plant Reactome R-OAU-1119420; GO: L-glutamate biosynthetic process (GO:0097054)

Inferred computationally, by protein orthology, from the curated rice pathway; names of forms and residue numbers follow that pathway's proteins.

Part of: Amino acid biosynthesis

Steps:

Step 1: L-glutamine+2-oxaloglutarate+ 2 reduced ferredoxins->2 L-glutamate+2 oxidized ferredoxins
Equation: 2 a reduced ferredoxin + L-Gln + 2OG => 2 L-Glu + 2 an oxidized ferredoxin
Compartment: plastid stroma
Enzyme or catalyst: Homologues of glutamate synthase (ferredoxin) (LOC_OS07G46460.1), glutamate synthase (ferredoxin) activity (EC 1.4.7.1)
Where:
  L-Gln = L-glutamine zwitterion
  2OG = 2-oxoglutarate(2-)
  L-Glu = L-glutamate(1-)
  Homologues of glutamate synthase (ferredoxin) (LOC_OS07G46460.1) = any of AuLcomp602_c0_seq1, AuLcomp603_c0_seq1
Follows, from another pathway: Formation of L-Gln from L-Glu in cytosol (in Glutamine biosynthesis I)

Members (2): AuLcomp602_c0_seq1, AuLcomp603_c0_seq1